A KEGG organism pathway
Organism: Jeotgalibaca ciconiae (Prokaryotes > Bacteria > Bacilli > Jeotgalibaca)
Derived from the reference map by orthology, which does not show that the pathway is active here.

Reactions
- L-Leucine <=> 4-Methyl-2-oxopentanoate. L-Leucine + 2-Oxoglutarate <=> 4-Methyl-2-oxopentanoate + L-Glutamate (R01090, EC 2.6.1.42). Catalysed by branched-chain amino acid aminotransferase: EJN90_00265.
- Enzyme N6-(dihydrolipoyl)lysine => Enzyme N6-(lipoyl)lysine. Enzyme N6-(dihydrolipoyl)lysine + NAD+ <=> Enzyme N6-(lipoyl)lysine + NADH + H+ (R07618, EC 1.8.1.4). Catalysed by dihydrolipoyl dehydrogenase: lpdA (EJN90_11240).
- Acetyl-CoA <=> Acetoacetyl-CoA. 2 Acetyl-CoA <=> CoA + Acetoacetyl-CoA (R00238, EC 2.3.1.9). Catalysed by acetyl-CoA C-acetyltransferase: EJN90_01715.
- Acetyl-CoA + Acetoacetyl-CoA => (S)-3-Hydroxy-3-methylglutaryl-CoA. (S)-3-Hydroxy-3-methylglutaryl-CoA + CoA <=> Acetyl-CoA + H2O + Acetoacetyl-CoA (R01978, EC 2.3.3.10). Catalysed by hydroxymethylglutaryl-CoA synthase: EJN90_01625.
- L-Valine <=> 3-Methyl-2-oxobutanoic acid. L-Valine + 2-Oxoglutarate <=> 3-Methyl-2-oxobutanoic acid + L-Glutamate (R01214, EC 2.6.1.42). Catalysed by branched-chain amino acid aminotransferase: EJN90_00265.
- L-Isoleucine <=> (S)-3-Methyl-2-oxopentanoic acid. L-Isoleucine + 2-Oxoglutarate <=> (S)-3-Methyl-2-oxopentanoic acid + L-Glutamate (R02199, EC 2.6.1.42). Catalysed by branched-chain amino acid aminotransferase: EJN90_00265.

Name of this pathway: Valine, leucine and isoleucine degradation - Jeotgalibaca ciconiae
KEGG pathway jeh00280
Class: Metabolism > Amino acid metabolism
